Pathway: Penicillin and cephalosporin biosynthesis - Enterococcus raffinosus
KEGG pathway eraf00311
Organism: Enterococcus raffinosus (Prokaryotes > Bacteria > Bacilli > Enterococcus)
Projected from a reference pathway through KEGG orthologs, so not all of it need apply to this organism.
Class: Metabolism > Biosynthesis of other secondary metabolites

Penicillins (Penams) and cephalosporins (cephems) are beta-lactam antibiotics containing 6-aminopenicillanate (6-APA) and 7-aminocephalosporanate (7-ACA) nuclei, respectively. 6-APA and 7-ACA are key intermediates for a variety of semisynthetic penicillin and cephalosporin derivatives. Penicillins are produced only by fungi, while cephalosporins (including cephamycins) are produced by fungi and bacteria. Both antibiotics are synthesized from L-2-aminoadipate, L-cysteine and L-valine through a common pathway. It starts with the condensation of these three amino acids by the non-ribosomal peptide synthetase to form the tripeptide delta-(L-2-aminoadipyl)-L-cysteinyl-D-valine (ACV). The linear ACV tripeptide is then converted to bicyclic isopenicillin N by isopenicillin N synthase, in which the beta-lactam ring is formed. Isopenicillin N is the branch point of penicillin and cephalosporin pathways.

## Reactions
* Penicillin => 6-Aminopenicillanate. Penicillin + H2O <=> Carboxylate + 6-Aminopenicillanate (R02170, EC 3.5.1.11). Catalysed by penicillin V amidase: J9537_15750.
* Penicillin => Penicilloic acid. Penicillin + H2O <=> Penicilloic acid (R06363, EC 3.5.2.6). Catalysed by beta-lactamase class A: J9537_11880, J9537_11890.
